MapMan bin: Protein translocation > mitochondrion > inner mitochondrion membrane TIM22 insertion system > component Tim10
Species: Actinidia chinensis
Database: MapMan bin assignment (PLAZA 5.0)
Identifier: 23.2.4.4
Parent bin: Protein translocation > mitochondrion > inner mitochondrion membrane TIM22 insertion system

Genes assigned to this bin (1):
- Actinidia08554
